Pentose and glucuronate interconversions - Aquidulcibacter paucihalophilus
KEGG pathway apah00040
Organism: Aquidulcibacter paucihalophilus (Prokaryotes > Bacteria > Alphaproteobacteria > Aquidulcibacter)
The steps and any description are KEGG's general ones. This genome's genes are matched to them by orthology.
Class: Metabolism > Carbohydrate metabolism

Reactions:
  UDP-glucose <=> UDP-glucuronate. UDP-glucose + H2O + 2 NAD+ <=> UDP-glucuronate + 2 NADH + 2 H+ (R00286, EC 1.1.1.22). Catalysed by UDPglucose 6-dehydrogenase: KB221_03560, KB221_14580.
  D-Glucose 1-phosphate => UDP-glucose. UTP + D-Glucose 1-phosphate <=> Diphosphate + UDP-glucose (R00289, EC 2.7.7.9). Catalysed by UTP--glucose-1-phosphate uridylyltransferase: galU (KB221_02685).
  2,5-Dioxopentanoate => 2-Oxoglutarate. 2,5-Dioxopentanoate + NAD+ + H2O <=> 2-Oxoglutarate + NADH + H+ (R11768, EC 1.2.1.-). Catalysed by alpha-ketoglutaric semialdehyde dehydrogenase: KB221_10655.
  2-Dehydro-3-deoxy-D-gluconate <=> (4S)-4,6-Dihydroxy-2,5-dioxohexanoate. 2-Dehydro-3-deoxy-D-gluconate + NAD+ <=> (4S)-4,6-Dihydroxy-2,5-dioxohexanoate + NADH + H+ (R01542, EC 1.1.1.127). Catalysed by 2-dehydro-3-deoxy-D-gluconate 5-dehydrogenase: kduD (KB221_03630).
  D-Ribulose 5-phosphate <=> D-Xylulose 5-phosphate (R01529, EC 5.1.3.1). Catalysed by ribulose-phosphate 3-epimerase: rpe (KB221_01290).
